Neuroactive ligand-receptor interaction - Paralichthys olivaceus (Japanese flounder)
KEGG pathway pov04080
Organism: Paralichthys olivaceus (Japanese flounder) (Eukaryotes > Animals > Fishes > other Teleostei)
Genes are placed on KEGG's reference pathway by orthology. The organism may not use every step.
Class: Environmental Information Processing > Signaling molecules and interaction

Interactions and regulation (reference wiring, genes placed by orthology)
Key: -> activation, -| inhibition, => induced expression, =| repressed expression, --- binding, -+- dissociation, ..> indirect effect, -/- lost interaction, ... state change.
Acetylcholine -> chrm2a group (chrm2a, chrm3b, chrm3a, chrm4a, chrm4b, chrm5a, chrm5b, 109624680 [CHRM2])
L-Adrenaline/L-Noradrenaline -> adra1aa group (adra1aa, adra1ab, adra1d, adra2a, adra2b, adra2c, adra2db, adrb1, adrb2a, adrb3a, 109640762 [ADRA1B], 109647108 [ADRA1B], 109633396 [ADRA2A], 109645896 [ADRA2B], 109641432 [ADRA2C], 109646613 [ADRA2C], 109635734 [ADRB2])
Dopamine -> drd1a group (drd1a, drd1b, drd2a, drd2l, drd3, drd4b, drd5a, 109637750 [DRD1], 109624677 [DRD2], 109624109 [DRD4], 109644075 [DRD5], 109646277 [DRD5])
ghrl -> ghsra
109636219 [POMC]/109646399 [POMC]/109648177 [POMC] -> mc1r group (mc1r, mc2r, mc4r, 109631987 [MC5R])
prss1 group (prss1, f2, plg, 109629055 [PRSS1_2_3], 109629094 [PRSS1_2_3], 109633174 [PRSS1_2_3], 109633206 [PRSS1_2_3], 109633207 [PRSS1_2_3], 109633208 [PRSS1_2_3], 109638856 [PRSS1_2_3], 109641923 [PRSS1_2_3], 109641932 [PRSS1_2_3], 109637074 [GZMA]) -> f2r group (f2r, f2rl1.1, f2rl1.2, f2rl2, 109626040 [F2R], 109625920 [F2RL2])
109635111 [UTS2] -> uts2r1 group (uts2r1, uts2r3, uts2r4, 109626827 [UTS2R])
avp -> avpr1aa group (avpr1aa, avpr2b.1, 109643050 [AVPR1A], 109628968 [AVPR2], 109630525 [AVPR2], 109641617 [AVPR2])
Anandamide/2-Arachidonoylglycerol -> cnr1/cnr2/109628000 [CNR1]
2-Acetyl-1-alkyl-sn-glycero-3-phosphocholine -> ptafr
calcb group (calcb, calca, adma, adm2b, adm2a, iapp, 109624279 [ADM]) -> calcr group (calcr, calcrl2, calcrla, 109645530 [CALCRL])
crhb group (crhb, ucn1, ucn3l, 109629108 [UCN2_3]) -> crhr2
Calcitonin -> calcr group
lypd6/109639734 [LYPD6] -> chrna1 group (chrna1, chrna2b, chrna3, chrna4b, chrna5, chrna6, chrna11, chrna9a, chrna10a, chrnb1, chrnb1l, chrnb2, chrnb4, chrnd, chrne, chrng, 109633888 [CHRNA1], 109642887 [CHRNA2], 109624020 [CHRNA6], 109627075 [CHRNA7], 109627678 [CHRNA7], 109633430 [CHRNA7], 109637200 [CHRNA7], 109647161 [CHRNA7], 109634755 [CHRNA9], 109643203 [CHRNA10], 109627235 [CHRNB2], 109628102 [CHRNB2], 109624081 [CHRNB3])
N-Acetylaspartylglutamate -> grin1b group (grin1b, grin1a, grin2aa, grin2bb, grin2ba, grin2ca, grin2db, grin2da, grin3a, grin3ba, 109640308 [GRIN1], 109640950 [GRIN2C])
4-Aminobutanoate -> gabra4 group (gabra4, gabra5, gabra2a, gabra3, gabra6b, gabra1, gabra6a, gabrb3, gabrb1, gabrb2a, gabrd, gabrg1, gabrg2, gabrp, gabrzb, gabrr3a, gabrb4, 109624059 [GABRA], 109639743 [GABRA], 109635647 [GABRB], 109639741 [GABRB], 109625736 [GABRG], 109639744 [GABRG], 109628215 [GABRR], 109632360 [GABRR], 109632413 [GABRR])
Acetylcholine -> chrna1 group
Serotonin -> htr1d group (htr1d, htr1b, htr1fa, htr1aa, htr1ab, htr2b, htr2cl1, htr2aa, htr4, htr5ab, htr6, htr7c, htr7a, 109647543 [HTR1], 109626130 [HTR4], 109637757 [HTR4])
Histamine -> hrh1 group (hrh1, hrh2a, hrh2b, 109625535 [HRH3], 109638818 [HRH3])
Tyramine/Tryptamine/Octopamine -> 109627478 [TAAR] group (109627478 [TAAR], 109627485 [TAAR], 109632355 [TAAR], 109632356 [TAAR], 109639723 [TAAR], 109639724 [TAAR], 109641135 [TAAR], 109641137 [TAAR], 109641138 [TAAR], 109645303 [TAAR], 109645304 [TAAR])
nmu/nms -> nmur1a group (nmur1a, nmur3, 109630758 [NMUR1], 109639506 [NMUR1])
npffl/npvf -> npffr1l2 group (npffr1l2, npffr2a, 109626047 [NPFFR2], 109639565 [NPFFR2])
prlh2 -> prlh2r group (prlh2r, prlhr2a, 109626301 [PRLHR], 109630181 [PRLHR])
pmch -> mchr1a/mchr2b
gnrh2/gnrh3/gnrh1 -> gnrhr4 group (gnrhr4, 109624854 [GNRHR], 109631640 [GNRHR], 109643632 [GNRHR], 109647897 [GNRHR])
trh -> trhra group (trhra, trhrb, trhr2, 109640612 [TRHR], 109646754 [TRHR])
gcgb/109640466 [GCG] -> gcgrb/gcgra/109626835 [GCGR]
gcgb/109640466 [GCG] -> glp2r
ATP/UTP/ADP -> p2rx1 group (p2rx1, p2rx2, p2rx3a, p2rx3b, p2rx4b, p2rx5, p2rx7, 109634428 [P2RX5])
L-Glutamate -> gria1a group (gria1a, gria2b, gria3b, gria3a, gria4a, grik1a, grik2, grik3, grik4, grik5, grid1a, grid2, grin1b, grin1a, grin2aa, grin2bb, grin2ba, grin2ca, grin2db, grin2da, grin3a, grin3ba, 109645541 [GRIA1], 109645545 [GRIA1], 109627207 [GRIA2], 109635891 [GRIA4], 109630099 [GRIK1], 109635991 [GRIK2], 109640308 [GRIN1], 109640950 [GRIN2C])
L-Aspartate -> gria1a group
L-Cysteate -> gria1a group
L-Homocysteic acid -> gria1a group
agt -> agtr1b/109632740 [AGTR2]
apln -> aplnr2/aplnra/109626296 [APLNR]
npy group (npy, pyyb, pyya, 109633166 [NPY]) -> npy8br group (npy8br, npy7r, npy2rl, npy2r, npy4r, gpr83, 109626171 [NPY1R])
npb/109638663 [NPB] -> npbwr2b
fshb/cga -> fshr
lhb/cga -> lhcgr/109629822 [LHCGR]
tshba/cga -> tshr/109637608 [TSHR]
gpha2/109634803 [GPHB5] -> tshr/109637608 [TSHR]
Melatonin -> mtnr1c group (mtnr1c, mtnr1aa, mtnr1bb, 109646702 [MTNR1A], 109630026 [MTNR1B])
1-Acyl-sn-glycerol 3-phosphate -> lpar4 group (lpar4, lpar1, lpar2a, lpar2b, lpar3, 109634450 [LPAR4])
ghrh -> ghrhrl
pth2/109640264 [PTH] -> pth1r/pth3r/pth2ra
adcyap1a/adcyap1b -> 109639235 [ADCYAP1R1]/109647336 [ADCYAP1R1]
Glycine -> glra1 group (glra1, glra2, glra3, glrbb, 109627305 [GLRB])
beta-Alanine -> glra1 group
Taurine -> glra1 group
N-Arachidonyldopamine -> trpv1/109641875 [TRPV1]
nmbb/grp/109624304 [NMB] -> nmbr/109624944 [GRPR]/109631264 [GRPR]
kng1 -> bdkrb1 group (bdkrb1, 109632369 [BDKRB2], 109636257 [BDKRB2], 109636342 [BDKRB2])
Bombesin -> nmbr/109624944 [GRPR]/109631264 [GRPR]
nts -> ntsr1
penk group (penk, pdyn, pnoca, pnocb, 109636219 [POMC], 109646399 [POMC], 109648177 [POMC]) -> oprd1a group (oprd1a, oprd1b, oprk1, oprm1, oprl1, 109629590 [OPRK1])
Morphine -> oprd1a group
Endomorphin-1/Endomorphin-2 -> oprd1a group
Prostaglandin E2 -> ptger1a group (ptger1a, ptger1c, ptger2b, ptger2a, ptger3, ptger4b, ptger4a, ptger4c, 109643069 [PTGER1], 109636581 [PTGER4])
Sphingosine 1-phosphate/Sphinganine 1-phosphate -> s1pr1 group (s1pr1, s1pr3a, s1pr2, s1pr4, s1pr5b, s1pr5a, 109642613 [S1PR3])
Leukotriene B4 -> ltb4r group (ltb4r, 109625028 [LTB4R1], 109625030 [LTB4R1], 109642133 [LTB4R2])
vip -> vipr1b group (vipr1b, ghrhr2, ghrhrb, 109638906 [VIPR1], 109640590 [VIPR1], 109644004 [VIPR2], 109646416 [VIPR2])
N-Oleoyldopamine -> trpv1/109641875 [TRPV1]
Anandamide -> trpv1/109641875 [TRPV1]
Porphyrin -> tspo
Palmitoylethanolamide -> trpv1/109641875 [TRPV1]
c5 -> c5ar1
cckb/ccka/109627503 [CCK] -> cckbrb/cckar/109639712 [CCKAR]
109637015 [OXT] -> oxtra/oxtrb
sst5/sst1.1/109630681 [CORT] -> sstr2a group (sstr2a, sstr3a, sst3b, sstr5, 109638692 [SSTR2], 109642192 [SSTR2], 109639385 [SSTR5])
hcrt -> hcrtr2
Prostaglandin F2alpha -> ptgfr
Prostaglandin I2 -> ptgir
Thromboxane A2 -> tbxa2r
rln1 group (rln1, rln3b, rln3a, insl5a) -> rxfp1 group (rxfp1, rxfp2a, rxfp3.2b, rxfp3, rxfp3.3a1, 109637238 [RXFP3], 109638791 [RXFP3], 109641564 [RXFP3], 109645613 [RXFP3])
L-Glutamate/L-Aspartate/L-Cysteate -> grm1a group (grm1a, grm2a, grm2b, grm3, grm4, grm5a, grm6b, grm7, grm8b, grm8a, 109635196 [GRM4], 109635286 [GRM7], 109645760 [GRM7], 109648160 [GRM7], 109648046 [GRM8])
smtla/gh1 -> ghra/ghrb
Cortisol -> nr3c1
Triiodothyronine/Thyroxine -> thrb group (thrb, 109641414 [THRA], 109643480 [THRA], 109646499 [THRA])
edn1/109631615 [EDN2]/109629015 [EDN3] -> ednraa group (ednraa, ednrbb, ednrba, 109643818 [EDNRA], 109627845 [EDNRB])
gal -> galr1b group (galr1b, galr1, galr1a, galr2b, 109635119 [GALR1])
spx/109624137 [SPX] -> galr1b group
tac1/109639788 [TAC1] -> tacr1a/109626125 [TACR1]
tac1/109639788 [TAC1] -> tacr2
tac3a -> tacr3a/tacr3l
Adenosine -> adora1b group (adora1b, adora2ab, adora2aa, adora2b, 109629057 [ADORA1], 109633188 [ADORA1], 109635100 [ADORA1], 109635377 [ADORA1], 109635451 [ADORA1], 109640462 [ADORA2A])
ATP/UTP/ADP -> p2ry2.1 group (p2ry2.1, p2ry1, p2ry4, p2ry6, lpar6a, p2ry10, lpar4, p2ry8, p2ry11, 109643098 [P2RY1], 109624151 [P2RY4], 109630070 [P2RY4], 109637604 [P2RY4], 109628703 [LPAR6], 109628704 [LPAR6], 109637630 [LPAR6], 109641925 [LPAR6], 109634450 [LPAR4], 109642939 [P2RY14], 109642940 [P2RY14], 109630069 [P2RY13], 109630154 [P2RY13])
Leukotriene C4/Leukotriene D4/Leukotriene E4 -> cysltr1/cysltr3
4-Aminobutanoate -> gabbr2 group (gabbr2, gabbr1a, gpr156, 109646451 [GABBR])
lepb -> lepr
prl2/prl/109624134 [PRL] -> prlra
Progesterone -> pgrmc1/pgrmc2
Progesterone -> paqr9
Progesterone -> the complex of pgrmc1/pgrmc2 + tmem97

Genes
ucn3l (109623627): urocortin-3 [K05257]
avpr1aa (109624000): vasopressin V1a receptor [K04226]
109624020: nicotinic acetylcholine receptor alpha-6 [K04808]
adm2b (109624054): adrenomedullin-2 [K25343]
109624059: gamma-aminobutyric acid receptor subunit alpha [K05175]
gnrhr4 (109624064): gonadotropin-releasing hormone II receptor-like [K04280]
109624081: nicotinic acetylcholine receptor beta-3 [K04814]
gabra4 (109624108): gamma-aminobutyric acid receptor subunit alpha [K05175]
109624109: D(4) dopamine receptor-like [K04147]
109624134: prolactin [K05439]
109624137: spexin [K25694]
109624151: P2Y purinoceptor 3-like [K04271]
aplnr2 (109624195): apelin receptor B-like [K04174]
calcb (109624232): calcitonin gene-related peptide 2 isoform X1 [K12332]
htr4 (109624273): 5-hydroxytryptamine receptor 4 [K04160]
109624279: adrenomedullin [K12333]
nts (109624289): neurotensin/neuromedin N [K05235]
109624304: neuromedin B [K05223]
p2rx3a (109624317): P2X purinoceptor 3 [K05217]
mchr2b (109624452): melanin-concentrating hormone receptor 2-like [K05054]
cysltr1 (109624468): cysteinyl leukotriene receptor 1 [K04322]
drd1a (109624570): D(1) dopamine receptor-like [K04144]
grm8b (109624623): metabotropic glutamate receptor 8-like [K04610]
grm3 (109624632): metabotropic glutamate receptor 3-like [K04606]
109624677: uncharacterized protein LOC109624677 [K04145]
109624680: muscarinic acetylcholine receptor M2-like [K04130]
109624854: putative gonadotropin-releasing hormone II receptor [K04280]
chrna5 (109624873): neuronal acetylcholine receptor subunit alpha-5 [K04807]
galr1b (109624904): galanin receptor type 1-like [K04230]
109624944: gastrin-releasing peptide receptor-like [K04169]
nmbb (109624952): neuromedin B [K05223]
pnoca (109624993): prepronociceptin [K25696]
109625028: leukotriene B4 receptor 1-like [K04296]
109625030: leukotriene B4 receptor 1-like [K04296]
npy7r (109625061): neuropeptide Y receptor type 2-like [K04205]
chrna3 (109625120): nicotinic acetylcholine receptor alpha-3 [K04805]
chrnb4 (109625122): nicotinic acetylcholine receptor beta-4 [K04815]
p2ry4 (109625249): P2Y purinoceptor 4 [K04271]
ptgfr (109625348): prostaglandin F2-alpha receptor-like [K04262]
s1pr3a (109625349): sphingosine 1-phosphate receptor 3-like [K04290]
ghrhrl (109625410): growth hormone-releasing hormone receptor-like [K04584]
nmur1a (109625439): neuromedin-U receptor 1-like [K05052]
s1pr4 (109625525): sphingosine 1-phosphate receptor 4 [K04293]
109625535: histamine H3 receptor-like [K04151]
ptger3 (109625564): prostaglandin E2 receptor EP3 subtype [K04260]
rxfp3.2b (109625567): relaxin-3 receptor 1-like [K08397]
nmu (109625584): neuromedin-U [K05249]
htr2b (109625695): 5-hydroxytryptamine receptor 2B [K04157]
gabrb3 (109625734): gamma-aminobutyric acid receptor subunit beta-3 isoform X1 [K05181]
gabra5 (109625735): gamma-aminobutyric acid receptor subunit alpha-5 [K05175]
109625736: gamma-aminobutyric acid receptor subunit gamma [K05186]
lpar3 (109625857): lysophosphatidic acid receptor 3 [K04294]
109625920: proteinase-activated receptor 3-like [K04235]
adora2ab (109625953): adenosine receptor A2b-like [K04266]
f2rl1.1 (109625966): proteinase-activated receptor 2-like [K04234]
prlra (109626004): prolactin receptor isoform X1 [K05081]
grin3a (109626022): glutamate receptor ionotropic, NMDA 3A [K05213]
109626040: proteinase-activated receptor 1-like [K03914]
109626047: neuropeptide FF receptor 2-like [K08375]
ptger4b (109626118): prostaglandin E2 receptor EP4 subtype-like [K04261]
109626125: substance-P receptor-like [K04222]
109626130: 5-hydroxytryptamine receptor 4-like [K04160]
rxfp3 (109626141): relaxin-3 receptor 1 [K08397]
109626171: neuropeptide Y receptor type 1-like [K04204]
rln1 (109626181): relaxin 3 [K22000]
adrb2a (109626189): beta-2 adrenergic receptor-like [K04142]
109626296: apelin receptor B-like [K04174]
109626301: prolactin-releasing peptide receptor-like [K04314]
grp (109626459): gastrin-releasing peptide [K05224]
f2rl1.2 (109626577): proteinase-activated receptor 2-like [K04234]
uts2r1 (109626599): urotensin-2 receptor-like isoform X1 [K04241]
adrb1 (109626653): beta-1 adrenergic receptor [K04141]
chrm3b (109626682): muscarinic acetylcholine receptor M3-like [K04131]
glp2r (109626688): glucagon-like peptide 2 receptor [K04582]
109626827: urotensin-2 receptor-like [K04241]
qrfprb (109626834): pyroglutamylated RFamide peptide receptor [K08378]
109626835: glucagon receptor-like [K04583]
109627075: nicotinic acetylcholine receptor alpha-7 [K04809]
pyyb (109627082): peptide YY [K05233]
gria1a (109627129): glutamate receptor 1 [K05197]
fshr (109627163): lutropin-choriogonadotropic hormone receptor-like [K04247]
109627207: glutamate receptor 2 [K05198]
109627235: nicotinic acetylcholine receptor beta-2 [K04813]
s1pr5b (109627256): sphingosine 1-phosphate receptor 1-like [K04295]
grin2bb (109627266): glutamate receptor ionotropic, NMDA 2B [K05210]
109627305: glycine receptor subunit beta-like [K05196]
sstr5 (109627335): somatostatin-like receptor F_48D10.1 [K04221]
adra2a (109627419): alpha-2A adrenergic receptor [K04138]
hrh2a (109627436): histamine H2 receptor-like [K04150]
gcgrb (109627440): glucagon receptor-like [K04583]
ptger1a (109627442): prostaglandin E2 receptor EP1 subtype-like [K04258]
npb (109627449): neuropeptide B [K05267]
109627478: trace amine-associated receptor 8b-like [K05051]
109627485: trace amine-associated receptor 13c-like [K05051]
gria3b (109627499): glutamate receptor 3 isoform X1 [K05199]
mchr1a (109627501): melanin-concentrating hormone receptor 1-like [K04320]
109627503: cholecystokinin [K05226]
rln3b (109627530): relaxin-3 [K22000]
109627599: complement C3-like [K03990]
gabrp (109627611): gamma-aminobutyric acid receptor subunit pi [K05189]
chrna6 (109627677): nicotinic acetylcholine receptor alpha-6 [K04808]
109627678: nicotinic acetylcholine receptor alpha-7 [K04809]
adra2c (109627750): alpha-2C adrenergic receptor-like [K04140]
pth2 (109627798): tuberoinfundibular peptide of 39 residues isoform X1 [K23143]
gabrb1 (109627806): gamma-aminobutyric acid receptor subunit beta [K05181]
109627845: endothelin B receptor-like [K04198]
prlh2r (109627916): prolactin-releasing peptide receptor-like [K04314]
gabra2a (109627927): gamma-aminobutyric acid receptor subunit alpha-2 [K05175]
cga (109627943): glycoprotein hormones alpha chain [K08522]
gabrg1 (109627953): gamma-aminobutyric acid receptor subunit gamma-1 [K05186]
htr1d (109627957): 5-hydroxytryptamine receptor 1D [K04153]
mtnr1c (109627963): melatonin receptor type 1B-like [K04285]
chrm5a (109627979): muscarinic acetylcholine receptor M5-like [K04133]
htr1b (109627981): 5-hydroxytryptamine receptor 1B-like [K04153]
109628000: cannabinoid receptor type 1B-like [K04277]
109628102: nicotinic acetylcholine receptor beta-2 [K04813]
109628215: gamma-aminobutyric acid receptor subunit rho [K05190]
adora2b (109628454): adenosine receptor A2b [K04267]
109628486: neurosecretory protein VGF [K25695]
hrh2b (109628506): histamine H2 receptor-like [K04150]
gabrb4 (109628563): gamma-aminobutyric acid receptor subunit theta [K05192]
gabra3 (109628565): gamma-aminobutyric acid receptor subunit alpha-3 [K05175]
chrne (109628573): nicotinic acetylcholine receptor epsilon [K04817]
gabrr3a (109628584): gamma-aminobutyric acid receptor subunit rho-3 [K05190]
pgrmc1 (109628615): membrane-associated progesterone receptor component 1 [K17278]
p2rx1 (109628675): P2X purinoceptor 1 isoform X1 [K05215]
trpv1 (109628679): transient receptor potential cation channel subfamily V member 2 [K05222]
109628703: lysophosphatidic acid receptor 6-like [K04273]
109628704: lysophosphatidic acid receptor 6-like [K04273]
apln (109628762): apelin [K05225]
p2rx5 (109628799): P2X purinoceptor 5 [K05219]
109628927: opioid growth factor receptor [K27951]
drd5a (109628929): D(1B) dopamine receptor [K05840]
grm2a (109628934): metabotropic glutamate receptor 2-like isoform X1 [K04605]
109628968: vasopressin V2 receptor-like [K04228]
ghrl (109628969): appetite-regulating hormone [K05254]
109629015: endothelin-3 [K05227]
oxtra (109629043): oxytocin receptor [K04229]
109629055: trypsin-like [K01312; EC 3.4.21.4]
avpr2b.1 (109629056): vasopressin V2 receptor-like [K04228]
109629057: adenosine receptor A1-like [K04265]
gnrh2 (109629059): progonadoliberin-2 [K05252]
109629094: trypsin-like [K01312; EC 3.4.21.4]
ghrh (109629101): growth hormone-releasing hormone [K05260]
109629108: urocortin 2/3 [K05257]
grm6b (109629323): metabotropic glutamate receptor 6-like [K04608]
vipr1b (109629452): vasoactive intestinal polypeptide receptor 1 isoform X1 [K04589]
adcyap1a (109629479): pituitary adenylate cyclase-activating polypeptide isoform X1 [K05262]
drd3 (109629576): D(3) dopamine receptor [K04146]
agtr1b (109629586): type-1 angiotensin II receptor [K04166]
109629590: delta-type opioid receptor-like isoform X1 [K04214]
htr5ab (109629643): 5-hydroxytryptamine receptor 5A [K04161]
crhb (109629729): corticoliberin [K05256]
109629822: lutropin-choriogonadotropic hormone receptor-like [K04248]
prlh2 (109629842): prolactin-releasing peptide [K05269]
oprm1 (109629903): delta-type opioid receptor-like [K04215]
grik4 (109629991): glutamate receptor ionotropic, kainate 4 [K05204]
p2ry6 (109630003): P2Y purinoceptor 6 [K04272]
p2ry1 (109630007): P2Y purinoceptor 1 [K04270]
ptgir (109630010): prostacyclin receptor isoform X1 [K04263]
109630026: melatonin receptor type 1B-like [K04286]
chrna10a (109630039): nicotinic acetylcholine receptor alpha-10 [K04811]
109630069: P2Y purinoceptor 13-like [K08388]
109630070: P2Y purinoceptor 3-like [K04271]
lpar4 (109630081): lysophosphatidic acid receptor 4 [K04275]
109630099: glutamate receptor, ionotropic kainate 1 [K05201]
drd2a (109630125): D(2) dopamine receptor [K04145]
mlnr (109630128): growth hormone secretagogue receptor type 1-like [K05266]
109630154: P2Y purinoceptor 13-like [K08388]
109630181: prolactin-releasing peptide receptor-like [K04314]
109630339: opioid growth factor receptor [K27951]
p2ry2.1 (109630398): P2Y purinoceptor 2 [K04269]
gria4a (109630409): glutamate receptor 4 isoform X1 [K05200]
lpar6a (109630429): lysophosphatidic acid receptor 6-like [K04273]
gabrd (109630490): gamma-aminobutyric acid receptor subunit delta isoform X1 [K05184]
109630525: vasopressin V2 receptor-like isoform X1 [K04228]
chrna4b (109630585): nicotinic acetylcholine receptor alpha-4 [K04806]
109630681: cortistatin [K05238]
ntsr1 (109630707): neurotensin receptor type 1 [K04211]
htr6 (109630712): 5-hydroxytryptamine receptor 6 [K04162]
109630758: neuromedin-U receptor 1-like [K05052]
adora1b (109630902): adenosine receptor A1-like [K04265]
calcrl2 (109630980): calcitonin gene-related peptide type 1 receptor-like [K04577]
tac3a (109630985): tachykinin-3 [K05240]
gpr156 (109631068): probable G-protein coupled receptor 156 [K04617]
chrna1 (109631151): acetylcholine receptor subunit alpha [K04803]
glra2 (109631188): glycine receptor subunit alpha-2 isoform X1 [K05194]
cckbrb (109631207): cholecystokinin receptor-like [K04194]
ednrbb (109631226): endothelin B receptor-like [K04198]
htr1fa (109631242): 5-hydroxytryptamine receptor 1F [K04153]
109631264: gastrin-releasing peptide receptor-like [K04169]
grid1a (109631444): glutamate receptor ionotropic, delta-1 [K05206]
gcgb (109631455): glucagon [K05259]
p2ry10 (109631482): putative P2Y purinoceptor 10 isoform X1 [K04274]
gnrh3 (109631559): gonadotropin-releasing hormone [K05252]
calcr (109631572): calcitonin receptor [K04576]
oprd1a (109631611): delta-type opioid receptor-like [K04213]
109631615: endothelin-2 [K16367]
109631640: gonadotropin-releasing hormone II receptor-like [K04280]
npy (109631645): neuropeptide Y [K05232]
tac1 (109631649): protachykinin-1 [K05239]
vip (109631658): VIP peptides [K05264]
cckb (109631669): cholecystokinin [K05226]
npvf (109631713): pro-FMRFamide-related neuropeptide VF [K25692]
thrb (109631803): thyroid hormone receptor beta isoform X1 [K08362]
gabbr2 (109631804): gamma-aminobutyric acid type B receptor subunit 2 isoform X1 [K04615]
hcrtr2 (109631964): orexin receptor type 2 [K04239]
ccka (109631978): cholecystokinin [K05226]
109631987: melanocortin receptor 5-like [K04203]
trhra (109631993): thyrotropin-releasing hormone receptor [K04282]
npy4r (109632005): neuropeptide Y receptor type 4-like [K04206]
galr1 (109632070): galanin receptor type 1 [K04230]
mc2r (109632125): adrenocorticotropic hormone receptor [K04200]
grik2 (109632229): glutamate receptor ionotropic, kainate 2 isoform X1 [K05202]
109632355: trace amine-associated receptor 1-like [K05051]
109632356: trace amine-associated receptor 1-like [K05051]
109632360: gamma-aminobutyric acid receptor subunit rho [K05190]
109632369: B2 bradykinin receptor-like [K03916]
tshr (109632395): thyrotropin receptor [K04249]
pnocb (109632405): prepronociceptin [K25696]
109632413: gamma-aminobutyric acid receptor subunit rho [K05190]
ptger2b (109632432): prostaglandin E2 receptor EP2 subtype-like [K04259]
adra2db (109632596): alpha-2Db adrenergic receptor-like [K04140]
chrm3a (109632623): muscarinic acetylcholine receptor M3-like [K04131]
grm8a (109632649): metabotropic glutamate receptor 8-like [K04610]
109632740: type-2 angiotensin II receptor-like [K04167]
lepb (109632763): leptin [K05424]
iapp (109632766): islet amyloid polypeptide [K08039]
chrm2a (109632850): muscarinic acetylcholine receptor M2 [K04130]
chrnb2 (109632975): neuronal acetylcholine receptor subunit beta-2 [K04813]
grik3 (109633075): glutamate receptor ionotropic, kainate 3 [K05203]
prss1 (109633103): trypsin-3 [K01312; EC 3.4.21.4]
oprd1b (109633142): delta-type opioid receptor-like [K04213]
drd2l (109633157): D(2) dopamine receptor A-like [K04145]
109633166: neuropeptide Y [K05232]
109633174: trypsinogen-like protein 3 [K01312; EC 3.4.21.4]
109633188: adenosine receptor A1-like [K04265]
cnr2 (109633194): cannabinoid receptor 2-like [K04278]
109633206: anionic trypsin-1-like [K01312; EC 3.4.21.4]
109633207: trypsin-like isoform X1 [K01312; EC 3.4.21.4]
109633208: trypsin-1 [K01312; EC 3.4.21.4]
grik5 (109633226): glutamate receptor, ionotropic kainate 5 [K05205]
uts2r3 (109633298): urotensin-2 receptor-like [K04241]
glra1 (109633322): glycine receptor subunit alphaZ1-like [K05193]
agt (109633337): angiotensinogen-like [K09821]
grin2db (109633354): glutamate receptor ionotropic, NMDA 2D [K05212]
109633396: alpha-2A adrenergic receptor-like [K04138]
109633430: nicotinic acetylcholine receptor alpha-7 [K04809]
tacr1a (109633581): substance-P receptor-like [K04222]
adrb3a (109633602): beta-1 adrenergic receptor-like [K04143]
npy8br (109633623): neuropeptide Y receptor type 4-like [K04204]
adora2aa (109633627): adenosine receptor A2a [K04266]
htr7c (109633688): 5-hydroxytryptamine receptor 7-like [K04163]
prlhr2a (109633699): prolactin-releasing peptide receptor-like [K04314]
p2rx4b (109633708): P2X purinoceptor 4 [K05218]
adra1aa (109633714): alpha-1A adrenergic receptor-like [K04135]
npffr1l2 (109633715): neuropeptide FF receptor 1-like [K04240]
109633888: nicotinic acetylcholine receptor alpha-1 [K04803]
s1pr2 (109633932): sphingosine 1-phosphate receptor 2-like [K04292]
gcgra (109633965): glucagon receptor-like isoform X1 [K04583]
grin2ca (109633979): glutamate receptor ionotropic, NMDA 2C [K05211]
ptger1c (109634014): prostaglandin E2 receptor EP1 subtype-like [K04258]
lpar2a (109634096): lysophosphatidic acid receptor 1-A-like isoform X1 [K04291]
galr2b (109634160): galanin receptor type 2-like [K04231]
hcrt (109634165): orexin [K05246]
sstr3a (109634257): somatostatin receptor type 5-like [K04219]
p2ry11 (109634314): P2Y purinoceptor 11 [K08387]
109634428: P2X purinoceptor 5 [K05219]
109634450: lysophosphatidic acid receptor 6-like [K04275]
smtla (109634465): growth hormone [K05438]
c5ar1 (109634470): C5a anaphylatoxin chemotactic receptor 1-like [K04010]
cckar (109634714): cholecystokinin receptor type A [K04194]
109634755: nicotinic acetylcholine receptor alpha-9 [K04810]
npy2rl (109634759): neuropeptide Y receptor type 2-like [K04205]
gpha2 (109634776): glycoprotein hormone alpha-2 [K25483]
109634803: glycoprotein hormone beta-5 [K25484]
gabrzb (109634870): gamma-aminobutyric acid receptor subunit pi [K05189]
109635100: adenosine receptor A3-like [K04265]
109635111: urotensin 2 [K05248]
109635119: galanin receptor type 1-like [K04230]
109635196: metabotropic glutamate receptor 4-like [K04607]
trh (109635225): thyrotropin releasing hormone isoform X1 [K05253]
109635286: metabotropic glutamate receptor 7-like isoform X1 [K04609]
ogfr (109635326): opioid growth factor receptor [K27951]
tshba (109635365): thyrotropin subunit beta [K05251]
109635377: adenosine receptor A1-like isoform X1 [K04265]
grm4 (109635396): metabotropic glutamate receptor 4-like [K04607]
109635451: adenosine receptor A1-like [K04265]
npffl (109635455): pro-FMRFamide-related neuropeptide FF isoform X1 [K05247]
hrh1 (109635462): histamine H1 receptor [K04149]
lhcgr (109635478): lutropin-choriogonadotropic hormone receptor-like [K04248]
nmur3 (109635627): neuromedin-U receptor 2-like isoform X1 [K05052]
109635647: gamma-aminobutyric acid receptor subunit beta [K05181]
gabra6b (109635648): gamma-aminobutyric acid receptor subunit alpha [K05175]
gabra1 (109635672): gamma-aminobutyric acid receptor subunit alpha [K05175]
rxfp2a (109635724): relaxin receptor 2 [K04307]
109635734: beta-2 adrenergic receptor-like [K04142]
drd1b (109635762): D(1)-like dopamine receptor [K04144]
gabrg2 (109635833): gamma-aminobutyric acid receptor subunit gamma-2 isoform X1 [K05186]
nr3c1 (109635852): glucocorticoid receptor isoform X1 [K05771]
mtnr1bb (109635877): melatonin receptor type 1B-B-like [K04286]
109635891: glutamate receptor 4 [K05200]
grik1a (109635913): glutamate receptor, ionotropic kainate 1 [K05201]
grm5a (109635914): metabotropic glutamate receptor 5-like [K04604]
chrna2b (109635950): nicotinic acetylcholine receptor alpha-2 [K04804]
109635991: glutamate receptor, ionotropic kainate 2 [K05202]
chrm5b (109636055): muscarinic acetylcholine receptor M5 [K04133]
grm1a (109636085): metabotropic glutamate receptor 1 isoform X1 [K04603]
cnr1 (109636137): cannabinoid receptor type 1A isoform X1 [K04277]
109636219: proopiomelanocortin [K05228]
109636257: B2 bradykinin receptor-like [K03916]
bdkrb1 (109636258): B1 bradykinin receptor-like [K03916]
ptafr (109636339): platelet-activating factor receptor-like [K04279]
109636342: B2 bradykinin receptor-like [K03916]
lepr (109636534): leptin receptor [K05062]
tbxa2r (109636535): thromboxane A2 receptor isoform X1 [K04264]
109636581: prostaglandin E2 receptor EP4 subtype-like [K04261]
insl5a (109636595): insulin-like peptide INSL5 [K22001]
mc1r (109636772): melanocyte-stimulating hormone receptor [K04199]
adma (109636787): ADM [K12333]
tacr2 (109636793): substance-K receptor [K04223]
calca (109636794): calcitonin [K12332]
ptger4a (109637012): prostaglandin E2 receptor EP4 subtype-like [K04261]
109637015: oxytocin-neurophysin 1 [K05243]
avp (109637027): arginine vasopressin [K05242]
adcyap1b (109637037): pituitary adenylate cyclase-activating polypeptide [K05262]
kiss1rb (109637060): G-protein coupled receptor 54-like [K08374]
109637074: granzyme A-like [K01352; EC 3.4.21.78]
fshb (109637185): follitropin subunit beta [K05250]
109637200: nicotinic acetylcholine receptor alpha-7 [K04809]
rxfp3.3a1 (109637209): relaxin-3 receptor 1-like [K08397]
109637238: relaxin-3 receptor 1-like [K08397]
calcrla (109637322): calcitonin gene-related peptide type 1 receptor [K04577]
lypd6 (109637365): ly6/PLAUR domain-containing protein 6 [K25367]
adm2a (109637458): adrenomedullin-2 [K25343]
spx (109637489): spexin [K25694]
prl2 (109637490): prolactin [K05439]
paqr9 (109637595): progestin and adipoQ receptor family member 9 [K26170]
109637604: P2Y purinoceptor 3-like [K04271]
109637608: thyrotropin receptor-like [K04249]
109637630: lysophosphatidic acid receptor 6-like [K04273]
tacr3a (109637738): neuromedin-K receptor [K04224]
109637750: D(1) dopamine receptor-like [K04144]
109637757: 5-hydroxytryptamine receptor 4-like [K04160]
adra1d (109637772): alpha-1D adrenergic receptor isoform X1 [K04137]
tacr3l (109637779): neuromedin-K receptor-like [K04224]
chrna9a (109637789): neuronal acetylcholine receptor subunit alpha-9 [K04810]
gpr83 (109637792): probable G-protein coupled receptor 83 [K04210]
p2ry8 (109637948): P2Y purinoceptor 8 [K08386]
f2r (109638049): proteinase-activated receptor 1 [K03914]
f2rl2 (109638154): proteinase-activated receptor 3-like [K04235]
p2rx2 (109638200): P2X purinoceptor 2 [K05216]
ednraa (109638239): endothelin-1 receptor [K04197]
ednrba (109638456): endothelin B receptor-like [K04198]
oxtrb (109638522): isotocin receptor-like [K04229]
grm2b (109638591): metabotropic glutamate receptor 2-like isoform X1 [K04605]
109638663: preproneuropeptide B [K05267]
109638692: somatostatin receptor type 2-like [K04218]
109638791: relaxin-3 receptor 1-like [K08397]
109638818: histamine H3 receptor-like [K04151]
109638856: trypsin-like [K01312; EC 3.4.21.4]
pth1r (109638891): parathyroid hormone/parathyroid hormone-related peptide receptor [K04585]
crhr2 (109638898): corticotropin-releasing factor receptor 2-like [K04579]
109638906: vasoactive intestinal polypeptide receptor 1-like [K04589]
chrm4a (109639010): muscarinic acetylcholine receptor M4 [K04132]
chrna11 (109639149): nicotinic acetylcholine receptor alpha-7 [K04809]
109639235: pituitary adenylate cyclase-activating polypeptide type I receptor-like [K04587]
sst3b (109639273): somatostatin receptor type 5-like [K04219]
htr1aa (109639303): 5-hydroxytryptamine receptor 1A [K04153]
ghra (109639332): growth hormone receptor [K05080]
109639385: somatostatin receptor type 5-like [K04221]
rln3a (109639449): relaxin 3 [K22000]
109639506: neuromedin-U receptor 1-like [K05052]
grin2aa (109639537): glutamate receptor ionotropic, NMDA 2A [K05209]
109639565: galanin receptor type 2-like [K08375]
pdyn (109639659): proenkephalin-B isoform X1 [K15840]
chrnb1 (109639686): acetylcholine receptor subunit beta [K04812]
chrnb1l (109639689): nicotinic acetylcholine receptor beta-1 [K04812]
109639712: cholecystokinin receptor-like [K04194]
109639723: trace amine-associated receptor 13c-like [K05051]
109639724: trace amine-associated receptor 13c-like [K05051]
sctr (109639726): secretin receptor-like [K04588]
109639734: Ly-6/uPAR domain-containing protein 6 [K25367]
109639741: gamma-aminobutyric acid receptor subunit beta [K05181]
109639743: gamma-aminobutyric acid receptor subunit alpha [K05175]
109639744: gamma-aminobutyric acid receptor subunit gamma [K05186]
nr3c1 (109639770): glucocorticoid receptor-like [K05771]
109639788: tachykinin 1 [K05239]
grid2 (109639801): glutamate receptor ionotropic, delta-2 [K05207]
adra1ab (109639837): alpha-1A adrenergic receptor-like [K04135]
glrbb (109640027): glycine receptor subunit beta [K05196]
gria2b (109640028): glutamate receptor 2 [K05198]
rxfp1 (109640029): relaxin receptor 1 [K04306]
tmem97 (109640122): transmembrane protein 97 [K26171]
uts2r4 (109640180): urotensin-2 receptor-like [K04241]
kng1 (109640233): kininogen-1-like [K03898]
109640264: parathyroid hormone [K05261]
p2rx7 (109640285): P2X purinoceptor 7 isoform X1 [K05220]
109640308: glutamate receptor ionotropic, NMDA 1 [K05208]
trhrb (109640404): thyrotropin-releasing hormone receptor-like [K04282]
galr1a (109640407): galanin receptor type 1-like [K04230]
pyya (109640447): peptide YY [K05233]
109640462: adenosine receptor A2a-like [K04266]
109640466: glucagon [K05259]
edn1 (109640492): endothelin-1 [K16366]
ptger2a (109640537): prostaglandin E2 receptor EP2 subtype-like [K04259]
109640590: vasoactive intestinal polypeptide receptor-like [K04589]
109640612: thyrotropin-releasing hormone receptor-like [K04282]
npffr2a (109640670): neuropeptide FF receptor 2 [K08375]
pth3r (109640697): parathyroid hormone/parathyroid hormone-related peptide receptor-like isoform X1 [K04585]
109640762: alpha-1A adrenergic receptor-like [K04136]
pmch (109640771): pro-melanin-concentrating hormone [K05229]
gabbr1a (109640776): gamma-aminobutyric acid type B receptor subunit 1 [K04615]
ucn1 (109640832): urocortin [K23142]
ghsra (109640855): growth hormone secretagogue receptor type 1 [K04284]
109640950: glutamate receptor ionotropic, NMDA 2C [K05211]
aplnra (109641088): apelin receptor A [K04174]
109641135: trace amine-associated receptor 13c-like [K05051]
109641137: trace amine-associated receptor 13c-like [K05051]
109641138: trace amine-associated receptor 9-like [K05051]
mc4r (109641149): melanocortin receptor 4-like [K04202]
penk (109641245): proenkephalin-A [K18832]
chrng (109641253): nicotinic acetylcholine receptor gamma [K04818]
oprk1 (109641284): delta-type opioid receptor-like [K04214]
kiss1ra (109641387): G-protein coupled receptor 54 [K08374]
109641414: thyroid hormone receptor alpha-A [K05547]
109641432: alpha-2 adrenergic receptor [K04140]
ptger4c (109641558): prostaglandin E2 receptor EP4 subtype-like [K04261]
109641564: relaxin-3 receptor 1-like [K08397]
109641617: vasopressin V2 receptor-like [K04228]
npbwr2b (109641619): neuropeptides B/W receptor type 2-like [K08377]
htr2cl1 (109641865): 5-hydroxytryptamine receptor 2C-like [K04157]
109641875: transient receptor potential cation channel subfamily V member 1 [K05222]
npy2r (109641902): neuropeptide Y receptor type 2 [K04205]
109641923: trypsin-3-like [K01312; EC 3.4.21.4]
109641925: lysophosphatidic acid receptor 6-like [K04273]
109641932: trypsin-3-like [K01312; EC 3.4.21.4]
lhb (109641987): lutropin subunit beta [K08521]
gabra6a (109642040): gamma-aminobutyric acid receptor subunit alpha [K05175]
pgrmc2 (109642044): membrane-associated progesterone receptor component 2 [K17278]
109642133: leukotriene B4 receptor 1-like [K04297]
109642192: somatostatin receptor type 2-like [K04218]
sstr2a (109642194): somatostatin receptor type 2-like [K04218]
gal (109642231): galanin peptides isoform X1 [K05244]
lpar2b (109642322): lysophosphatidic acid receptor 2-like [K04291]
pth2ra (109642366): parathyroid hormone 2 receptor-like [K04586]
gnrh1 (109642372): progonadoliberin-1 [K05252]
plg (109642575): plasminogen-like [K01315; EC 3.4.21.7]
109642613: sphingosine 1-phosphate receptor 3-like [K04290]
grin1b (109642628): glutamate receptor ionotropic, NMDA 1 isoform X1 [K05208]
grin3ba (109642630): glutamate receptor ionotropic, NMDA 3B [K05214]
gria3a (109642660): glutamate receptor 3 [K05199]
vgf (109642748): neurosecretory protein VGF [K25695]
grin2da (109642749): glutamate receptor ionotropic, NMDA 2D [K05212]
109642887: nicotinic acetylcholine receptor alpha-2 [K04804]
grin2ba (109642893): glutamate receptor ionotropic, NMDA 2B [K05210]
109642939: P2Y purinoceptor 14-like [K04299]
109642940: P2Y purinoceptor 14-like [K04299]
oprl1 (109643018): nociceptin receptor-like [K04216]
109643050: arg8-vasotocin receptor-like [K04226]
gabrb2a (109643062): gamma-aminobutyric acid receptor subunit beta [K05181]
109643069: prostaglandin E2 receptor EP1 subtype-like [K04258]
109643098: P2Y purinoceptor 1-like [K04270]
nmbr (109643117): neuromedin-B receptor-like [K04168]
ltb4r (109643122): leukotriene B4 receptor 1-like [K04296]
109643203: nicotinic acetylcholine receptor alpha-10 [K04811]
s1pr5a (109643258): sphingosine 1-phosphate receptor 1-like [K04295]
gh1 (109643344): growth hormone [K05438]
tspo (109643383): translocator protein [K05770]
mtnr1aa (109643432): melatonin receptor type 1A-A [K04285]
chrnd (109643444): acetylcholine receptor subunit delta isoform X1 [K04816]
109643480: thyroid hormone receptor alpha-B isoform X1 [K05547]
nms (109643531): neuromedin-S isoform X1 [K25690]
109643632: gonadotropin-releasing hormone II receptor-like isoform X1 [K04280]
109643818: endothelin-1 receptor-like isoform X1 [K04197]
109644004: vasoactive intestinal polypeptide receptor 2-like [K04590]
glra3 (109644034): glycine receptor alpha-3 [K05195]
109644075: D(1)-like dopamine receptor [K05840]
cysltr3 (109644089): cysteinyl leukotriene receptor 2-like [K04322]
ghrb (109644124): growth hormone receptor [K05080]
htr1ab (109644361): 5-hydroxytryptamine receptor 1A-beta [K04153]
ghrhr2 (109644505): vasoactive intestinal polypeptide receptor 1-like [K04589]
ghrhrb (109644687): pituitary adenylate cyclase-activating polypeptide type I receptor-like [K04589]
grin1a (109644740): glutamate receptor ionotropic, NMDA 1 [K05208]
sst5 (109644905): somatostatin [K05237]
prl (109645096): prolactin [K05439]
chrm4b (109645231): muscarinic acetylcholine receptor M4-like [K04132]
grm7 (109645252): metabotropic glutamate receptor 7-like [K04609]
109645303: trace amine-associated receptor 1-like [K05051]
109645304: trace amine-associated receptor 4-like [K05051]
109645530: calcitonin gene-related peptide type 1 receptor-like isoform X1 [K04577]
109645541: glutamate receptor 1 [K05197]
109645545: glutamate receptor 1 [K05197]
c5 (109645569): LOW QUALITY PROTEIN: complement C5-like [K03994]
109645613: relaxin-3 receptor 1-like [K08397]
109645760: metabotropic glutamate receptor 7-like [K04609]
htr7a (109645799): LOW QUALITY PROTEIN: 5-hydroxytryptamine receptor 7-like [K04163]
109645896: alpha-2B adrenergic receptor-like [K04139]
trhr2 (109646099): thyrotropin-releasing hormone receptor-like [K04282]
drd4b (109646117): D(4) dopamine receptor-like [K04147]
lpar1 (109646242): lysophosphatidic acid receptor 1 [K04289]
109646277: D(5)-like dopamine receptor [K05840]
s1pr1 (109646393): sphingosine 1-phosphate receptor 1 [K04288]
109646399: proopiomelanocortin [K05228]
109646416: vasoactive intestinal polypeptide receptor 2-like [K04590]
109646451: gamma-aminobutyric acid type B receptor subunit 2-like [K04615]
109646499: thyroid hormone receptor alpha-like [K05547]
p2rx3b (109646504): P2X purinoceptor 3 [K05217]
109646613: alpha-2Db adrenergic receptor-like isoform X1 [K04140]
109646702: melatonin receptor type 1A-like [K04285]
sst1.1 (109646707): somatostatin [K05237]
109646754: thyrotropin-releasing hormone receptor-like [K04282]
109647108: alpha-1B adrenergic receptor-like [K04136]
109647161: nicotinic acetylcholine receptor alpha-7 [K04809]
109647336: pituitary adenylate cyclase-activating polypeptide type I receptor-like isoform X1 [K04587]
109647543: 5-hydroxytryptamine receptor 1B-like [K04153]
109647584: growth hormone secretagogue receptor type 1-like [K05266]
109647897: gonadotropin-releasing hormone II receptor-like [K04280]
htr2aa (109647959): 5-hydroxytryptamine receptor 2A-like [K04157]
109648046: metabotropic glutamate receptor 8-like [K04610]
f2 (109648054): prothrombin [K01313; EC 3.4.21.5]
adra2b (109648110): alpha-2B adrenergic receptor-like [K04139]
109648160: metabotropic glutamate receptor 7-like [K04609]
109648177: proopiomelanocortin [K05228]

Compounds on the reference map, across all species
ATP; ADP; UDP; L-Glutamate; Glycine; L-Aspartate; UTP; beta-Alanine; Adenosine; Taurine; 4-Aminobutanoate; Histamine; Tryptamine; Progesterone; Tyramine; L-Cysteate; L-Noradrenaline; Prostaglandin E2; Prostaglandin F2alpha; 1-Acyl-sn-glycerol 3-phosphate; Prostaglandin D2; Cortisol; Serotonin; L-Adrenaline; Sphinganine 1-phosphate; Prostaglandin I2; Morphine; Melatonin; Thyroxine; Acetylcholine; Leukotriene B4; Leukotriene C4; Thromboxane A2; Triiodothyronine; Dopamine; Octopamine; 2-Acetyl-1-alkyl-sn-glycero-3-phosphocholine; Porphyrin; Leukotriene D4; Leukotriene E4; Sphingosine 1-phosphate; Lipoxin A4; Calcitonin; Anandamide; N-Acetylaspartylglutamate; N-Arachidonyldopamine; N-Oleoyldopamine; 2-Arachidonoylglycerol; Endomorphin-1; Endomorphin-2; Bombesin; L-Homocysteic acid; Palmitoylethanolamide
